Organism: candidate division MSBL1 archaeon SCGC-AAA261D19. Proteins placed by automatic annotation (unreviewed entries).

Member: beta-ribofuranosylphenol 5'-phosphate synthase (EC 2.4.2.54). Genes: AKJ43_02370 (A0A133V6Q8)
  5-phospho-alpha-D-ribose 1-diphosphate + 4-hydroxybenzoate + H(+) = 4-(beta-D-ribofuranosyl)phenol 5'-phosphate + CO2 + diphosphate [RHEA:48556]

Pathway: 5,6,7,8-tetrahydromethanopterin biosynthesis (cofactor biosynthesis) in candidate division MSBL1 archaeon SCGC-AAA261D19.
